MapMan bin: Multi-process regulation > phosphatidylinositol and inositol phosphate system > biosynthesis > phosphatidylinositol kinase activities > phosphatidylinositol 3-kinase (VPS34)
Species: Anthoceros agrestis
Database: MapMan bin assignment (PLAZA 5.0)
Identifier: 27.5.1.4.1
Parent bin: Multi-process regulation > phosphatidylinositol and inositol phosphate system > biosynthesis > phosphatidylinositol kinase activities

Genes assigned to this bin (1):
- AagrBONN_evm.TU.Sc2ySwM_228.633
